# Solute transport > carrier-mediated transport > APC superfamily > APC family > cationic amino acid transporter (CAT)

Organism: Triticum turgidum
Source: MapMan bin assignment (PLAZA 5.0)

Genes assigned to this bin (15):
TRITD5Av1G010090, TRITD5Av1G018520, TRITD4Bv1G003460, TRITD2Av1G230830, TRITD3Av1G053550, TRITD5Bv1G018570, TRITD5Av1G199100, TRITD5Bv1G077820, TRITD2Bv1G210450, TRITD2Bv1G193210, TRITD4Av1G202200, TRITD5Bv1G008070, TRITD5Av1G095620, TRITD6Av1G156170, TRITD6Bv1G142270

Identifier: 24.2.3.5.2
Parent bin: Solute transport > carrier-mediated transport > APC superfamily > APC family
